UDP-N-acetyl-alpha-D-glucosamine biosynthesis in Lonsdalea quercina

Class: Nucleotide-sugar biosynthesis. Proteins placed by automatic annotation (unreviewed entries).

Sub-pathway: UDP-N-acetyl-alpha-D-glucosamine from N-acetyl-alpha-D-glucosamine 1-phosphate
Step 1 of 1: UDP-N-acetylglucosamine diphosphorylase (EC 2.7.7.23); glucosamine-1-phosphate N-acetyltransferase (EC 2.3.1.157). Genes: glmU (SAMN02982996_01938, A0A1H4CCZ8)
  N-acetyl-alpha-D-glucosamine 1-phosphate + UTP + H(+) = UDP-N-acetyl-alpha-D-glucosamine + diphosphate [RHEA:13509]
  alpha-D-glucosamine 1-phosphate + acetyl-CoA = N-acetyl-alpha-D-glucosamine 1-phosphate + CoA + H(+) [RHEA:13725]
